Organism: Aegilops tauschii
Source: MapMan bin assignment (PLAZA 5.0)

Ferric-citrate complex transporter (2):
AET1Gv20724100, AET4Gv20610500

Ferric cation chelator protein (2):
AET4Gv20771800, AET7Gv20905800

Chelator nicotianamine transporter (3):
AET6Gv20652200 AET1Gv20522500 AET5Gv20349300

MapMan bin: Nutrient uptake > metal homeostasis > iron > long-distance iron transport
Identifier: 25.4.2.5
Parent bin: Nutrient uptake > metal homeostasis > iron
Child terms with annotated genes: Nutrient uptake > metal homeostasis > iron > long-distance iron transport > ferric-citrate complex transporter (FRD) (2); Nutrient uptake > metal homeostasis > iron > long-distance iron transport > ferric cation chelator protein (FPN) (2); Nutrient uptake > metal homeostasis > iron > long-distance iron transport > metal chelator nicotianamine transporter (TCR) (3)
